Organism: Xianfuyuplasma coldseepsis zrk13, genome GCF_014023125.1 (Mycoplasmota); 7 of 12 orthologous groups of one pathway present.

- RlmH, 23S rRNA pseudoU1915 N3-methylase RlmH (COG1576; EC 2.1.1.177): G4Z02_RS02770 (WP_258878339.1, 159 aa)
- RlmL, 23S rRNA G2445 N2-methylase RlmL (COG0116; EC 2.1.1.173): G4Z02_RS02150 (WP_258878219.1, 377 aa)
- RlmN, 23S rRNA A2503 and tRNA A37 adenine C2-methylase RlmN (COG0820; EC 2.1.1.192): G4Z02_RS07370 (WP_258877368.1, 343 aa)
- RlhA, 23S rRNA C2501 and tRNA U34 5'-hydroxylation protein RlhA/YrrN/YrrO (COG0826): G4Z02_RS07630 (WP_258877418.1, 298 aa), G4Z02_RS07635 (WP_258877419.1, 394 aa)
- RluA, 23S rRNA- or tRNA-specific pseudouridine synthase RluA (COG0564; EC 5.4.99.28;EC 5.4.99.29): G4Z02_RS09000 (WP_258877688.1, 297 aa)
- MrnC, 23S rRNA maturation mini-RNase III (COG1939; EC 3.1.26.-): G4Z02_RS06020 (WP_258877119.1, 121 aa)
- YhaM, 23S rRNA maturation 3'-5' exoribonuclease YhaM (COG3481): G4Z02_RS01405 (WP_258878068.1, 302 aa)
Not found in this genome: RlmE (COG0293), RlmF (COG3129), RlmJ (COG2961), RlmK (COG1092), RlmM (COG2933)

Pathway or system: 23S rRNA modification.
